beta-Lactam resistance - Rathayibacter oskolensis
KEGG pathway roe01501
Organism: Rathayibacter oskolensis (Prokaryotes > Bacteria > Actinomycetota > Rathayibacter)
Derived from the reference map by orthology, which does not show that the pathway is active here.
Class: Human Diseases > Drug resistance: antimicrobial

The beta-lactam antibiotics are the most widely used group of antibiotics, which exert their effect by interfering with the structural crosslinking of peptidoglycans in bacterial cell walls. Over the past decades, a rapid increase in the number of beta-lactam-resistant clinical isolates is observed. Bacterial resistance to beta-lactam antibiotics can be achieved by any of the following strategies: producing inactivating enzymes called beta-lactamases, altering the beta-lactam targets of penicillin-binding proteins (PBPs), reducing transport of beta-lactams into the periplasmic space via changes in porins, and using the mechanisms for exclusion of beta-lactams by way of efflux pumps. Resistance may result from intrinsic properties of organisms, through gene mutations, and through plasmid- and transposon-specified genes.

Interactions and regulation (reference wiring, genes placed by orthology)
- Key: -> activation, -| inhibition, => induced expression, =| repressed expression, --- binding, -+- dissociation, ..> indirect effect, -/- lost interaction, ... state change.
- Q0F99_08480 [penP] -| beta-Lactam antibiotics
- beta-Lactam antibiotics -| Q0F99_16630 [ftsI]
- beta-Lactam antibiotics -> Q0F99_00480 [oppA] group (Q0F99_00480 [oppA], Q0F99_00475 [oppB], Q0F99_00470 [oppC], Q0F99_00465 [oppF], Q0F99_05430 [oppF]) (indirect effect)

Genes
- Q0F99_00480: ABC transporter substrate-binding protein [K15580]
- Q0F99_00475: ABC transporter permease [K15581]
- Q0F99_00470: ABC transporter permease [K15582]
- Q0F99_00465: ABC transporter ATP-binding protein [K10823]
- Q0F99_05430: ABC transporter ATP-binding protein [K10823]
- Q0F99_08480: serine hydrolase [K17836; EC 3.5.2.6]
- Q0F99_16630: penicillin-binding protein 2 [K03587; EC 3.4.16.4]
